One subsystem of AGORA2 Staphylococcus lentus ERR2221130, a genome-scale metabolic model of Staphylococcus lentus ERR2221130, version 2.01: 10 reactions and 11 genes.

- D-Erythrose 4-phosphate + H2O + Phosphoenolpyruvate -> 2-Dehydro-3-deoxy-D-arabino-heptonate 7-phosphate + phosphate in the cytosol. 3-deoxy-D-arabino-heptulosonate 7-phosphate synthetase (EC 4.1.2.15), encoded by ERR2221130.contigs.RAST.CDS.851 and unknown genes.
- 2-Dehydro-3-deoxy-D-arabino-heptonate 7-phosphate -> 3-Dehydroquinate + phosphate in the cytosol. 3-dehydroquinate synthase (EC 4.2.3.4), encoded by ERR2221130.contigs.RAST.CDS.2721.
- 3-Dehydroquinate -> 3-Dehydroshikimate + H2O in the cytosol. 3-dehydroquinate dehydratase, irreversible (EC 4.2.1.10), encoded by ERR2221130.contigs.RAST.CDS.198 or ERR2221130.contigs.RAST.CDS.1547.
- 3-Dehydroshikimate + H+ + NADPH <-> NADP+ + Shikimate in the cytosol. shikimate dehydrogenase (EC 1.1.1.25), encoded by ERR2221130.contigs.RAST.CDS.2065.
- ATP + Shikimate -> ADP + H+ + Shikimate 5-phosphate in the cytosol. shikimate kinase (EC 2.7.1.71), encoded by ERR2221130.contigs.RAST.CDS.2649.
- Phosphoenolpyruvate + Shikimate 5-phosphate <-> 5-O-(1-Carboxyvinyl)-3-phosphoshikimate + phosphate in the cytosol. 3-phosphoshikimate 1-carboxyvinyltransferase (EC 2.5.1.19), encoded by ERR2221130.contigs.RAST.CDS.425.
- 5-O-(1-Carboxyvinyl)-3-phosphoshikimate -> chorismate + phosphate in the cytosol. chorismate synthase (EC 4.2.3.5), encoded by ERR2221130.contigs.RAST.CDS.2720.
- L-Arogenate + Oxaloacetate <-> L-aspartate + Prephenate in the cytosol. L-arogenate:2-oxoglutarate aminotransferase (EC 2.6.1.57), encoded by ERR2221130.contigs.RAST.CDS.464.
- H+ + Prephenate -> CO2 + H2O + keto-phenylpyruvate in the cytosol. prephenate dehydratase (EC 4.2.1.51), encoded by ERR2221130.contigs.RAST.CDS.1809.
- 2-Oxoglutarate + L-phenylalanine <-> L-glutamate + keto-phenylpyruvate in the cytosol. Phenylalanine Transaminase (EC 2.6.1.1, 2.6.1.42, 2.6.1.5, 2.6.1.57, 2.6.1.58, 2.6.1.9), encoded by ERR2221130.contigs.RAST.CDS.464 and ERR2221130.contigs.RAST.CDS.1816.

Subsystem: Phenylalanine metabolism